One subsystem of EMBL GEMs Mucilaginibacter pedocola TBZ30, a genome-scale metabolic model of Mucilaginibacter pedocola TBZ30: 77 reactions and 4 genes.
The model file names no subsystems; reactions are grouped by the subsystem or pathway that their identifiers have in BiGG, VMH, KEGG or MetaCyc, so a group may be only a fragment of its pathway.

1. LalaDgluMdap (tripeptide) transport via diffusion (extracellular to periplasm)
   L-alanine-D-glutamate-meso-2,6-diaminoheptanedioate [extracellular space] <-> L-alanine-D-glutamate-meso-2,6-diaminoheptanedioate [periplasm]

2. LalaDgluMdapDala (pentapeptide) transport via diffusion (extracellular to periplasm)
   L-alanine-D-glutamate-meso-2,6-diaminoheptanedioate-D-alanine [extracellular space] <-> L-alanine-D-glutamate-meso-2,6-diaminoheptanedioate-D-alanine [periplasm]

3. 5-Dehydro-D-gluconate transport via diffusion (extracellular to periplasm)
   5-Dehydro-D-gluconate [extracellular space] <-> 5-Dehydro-D-gluconate [periplasm]

4. Acetate transport via diffusion (extracellular to periplasm)
   Acetate [extracellular space] <-> Acetate [periplasm]
   Genes: WP_078346368.1 or WP_078346854.1

5. Alpha-ketoglutarate transport via diffusion (extracellular to periplasm)
   2-Oxoglutarate [extracellular space] <-> 2-Oxoglutarate [periplasm]

6. D-alanyl-D-alanine (DalaDala) transport via diffusion (extracellular to periplasm)
   D-Alanyl-D-alanine [extracellular space] <-> D-Alanyl-D-alanine [periplasm]

7. L-arabinose transport via diffusion (extracellular to periplasm)
   L-Arabinose [extracellular space] <-> L-Arabinose [periplasm]

8. L-asparagine transport via diffusion (extracellular to periplasm)
   L-Asparagine [extracellular space] <-> L-Asparagine [periplasm]

9. Arsenite transport via diffusion (extracellular to periplasm)
   Arsenite [extracellular space] <-> Arsenite [periplasm]

10. L-aspartate transport via diffusion (extracellular to periplasm)
   L-Aspartate [extracellular space] <-> L-Aspartate [periplasm]

11. Butyrate transport via diffusion (extracellular to periplasm)
   Butyrate (n-C4:0) [extracellular space] <-> Butyrate (n-C4:0) [periplasm]
   Genes: WP_078346368.1 or WP_078346854.1

12. Calcium (Ca+2) transport via diffusion (extracellular to periplasm), EC 3.6.3.8
   Calcium [extracellular space] <-> Calcium [periplasm]
   Genes: WP_078346368.1 or WP_078346854.1

13. Cadmium (Cd+2) transport via diffusion (extracellular to periplasm)
   Cadmium [extracellular space] <-> Cadmium [periplasm]
   Genes: WP_078346368.1 or WP_078346854.1

14. L-Cysteinylglycine transport via diffusion (extracellular to periplasm)
   Cys-Gly [extracellular space] <-> Cys-Gly [periplasm]

15. Cellobiose transport transport via diffusion extracellular to periplasm
   Cellobiose [extracellular space] <-> Cellobiose [periplasm]
   Genes: WP_078350248.1

16. Cellobiose transport via permease
   Cellobiose [periplasm] -> Cellobiose [cytosol]

17. Chloride (Cl-1) transport via diffusion (extracellular to periplasm)
   Chloride [extracellular space] <-> Chloride [periplasm]
   Genes: WP_078346368.1 or WP_078346854.1

18. CO2 transport via diffusion (extracellular to periplasm)
   CO2 [extracellular space] <-> CO2 [periplasm]
   Genes: WP_078346368.1 or WP_078346854.1

19. Cobalt (Co+2) transport via diffusion (extracellular to periplasm)
   Co2+ [extracellular space] <-> Co2+ [periplasm]
   Genes: WP_078346368.1 or WP_078346854.1

20. Copper (Cu+2) transport via diffusion (extracellular to periplasm)
   Cu2+ [extracellular space] <-> Cu2+ [periplasm]
   Genes: WP_078346368.1 or WP_078346854.1

21. Copper (Cu+1) transport via diffusion (extracellular to periplasm)
   Cu+ [extracellular space] <-> Cu+ [periplasm]
   Genes: WP_078346368.1 or WP_078346854.1

22. D-Alanine transport via diffusion (extracellular to periplasm)
   D-Alanine [extracellular space] <-> D-Alanine [periplasm]

23. D-arabinose transport via diffusion (extracellular to periplasm)
   D Arabinose [extracellular space] <-> D Arabinose [periplasm]
   Genes: WP_078350248.1

24. Deoxyguanosine transport via diffusion (extracellular to periplasm)
   Deoxyguanosine [extracellular space] <-> Deoxyguanosine [periplasm]

25. Deoxyinosine transport via diffusion (extracellular to periplasm)
   Deoxyinosine [extracellular space] <-> Deoxyinosine [periplasm]

26. Ethanol transport via diffusion (extracellular to periplasm)
   Ethanol [extracellular space] <-> Ethanol [periplasm]
   Genes: WP_078346368.1 or WP_078346854.1

27. Iron (II) transport via diffusion (extracellular to periplasm)
   Fe2+ [extracellular space] <-> Fe2+ [periplasm]
   Genes: WP_078346368.1 or WP_078346854.1

28. Iron (III) transport via diffusion (extracellular to periplasm)
   Fe3+ [extracellular space] <-> Fe3+ [periplasm]
   Genes: WP_078346368.1 or WP_078346854.1

29. Formate transport via diffusion (extracellular to periplasm)
   Formate [extracellular space] <-> Formate [periplasm]
   Genes: WP_078346368.1 or WP_078346854.1

30. L-fucose transport via diffusion (extracellular to periplasm)
   L-Fucose [extracellular space] <-> L-Fucose [periplasm]

31. Fumarate transport via diffusion (extracellular to periplasm)
   Fumarate [extracellular space] <-> Fumarate [periplasm]

32. D-glucose 1-phosphate transport via diffusion
   D-Glucose 1-phosphate [extracellular space] <-> D-Glucose 1-phosphate [periplasm]

33. Glycero-3-phosphoethanolamine transport via diffusion (extracellular to periplasm)
   Sn-Glycero-3-phosphoethanolamine [extracellular space] <-> Sn-Glycero-3-phosphoethanolamine [periplasm]

34. Glycerophoglycerol transport via diffusion (extracellular to periplasm)
   Glycerophosphoglycerol [extracellular space] <-> Glycerophosphoglycerol [periplasm]

35. D-galactose 1-phosphate transport via diffusion (extracellular to periplasm)
   Alpha-D-Galactose 1-phosphate [extracellular space] <-> Alpha-D-Galactose 1-phosphate [periplasm]

36. D-galacturonate transport via diffusion (extracellular to periplasm)
   D-Galacturonate [extracellular space] <-> D-Galacturonate [periplasm]
   Genes: WP_078346368.1 or WP_078346854.1

37. D-glucuronat transport via diffusion (extracellular to periplasm)
   D-Glucuronate [extracellular space] <-> D-Glucuronate [periplasm]
   Genes: WP_078346368.1 or WP_078346854.1

38. L-glutamine transport via diffusion (extracellular to periplasm)
   L-Glutamine [extracellular space] <-> L-Glutamine [periplasm]

39. Glycerol transport via diffusion (extracellular to periplasm)
   Glycerol [extracellular space] <-> Glycerol [periplasm]
   Genes: WP_078346368.1 or WP_078346854.1

40. Guanosine transport via diffusion (extracellular to periplasm)
   Guanosine [extracellular space] <-> Guanosine [periplasm]

41. Glutathione transport via diffusion (extracellular to periplasm)
   Reduced glutathione [extracellular space] <-> Reduced glutathione [periplasm]

42. H2O transport via diffusion (extracellular to periplasm)
   H2O [extracellular space] <-> H2O [periplasm]
   Genes: WP_078346368.1 or WP_078346854.1 or WP_078351494.1 (can also be spontaneous)

43. H2s transport via diffusion (extracellular to periplasm)
   Hydrogen sulfide [extracellular space] <-> Hydrogen sulfide [periplasm]

44. Hydrogen transport via diffusion (extracellular to periplasm)
   H2 [extracellular space] <-> H2 [periplasm]
   Genes: WP_078346368.1 or WP_078346854.1

45. Proton transport via diffusion (extracellular to periplasm)
   H+ [extracellular space] <-> H+ [periplasm]
   Genes: WP_078346368.1 or WP_078346854.1

46. Hypoxanthine transport via diffusion (extracellular to periplasm)
   Hypoxanthine [extracellular space] <-> Hypoxanthine [periplasm]
   Genes: WP_078346368.1 or WP_078346854.1

47. L-idonate transport via diffusion (extracellular to periplasm)
   L-Idonate [extracellular space] <-> L-Idonate [periplasm]

48. L-isoleucine transport via diffusion (extracellular to periplasm)
   L-Isoleucine [extracellular space] <-> L-Isoleucine [periplasm]
   Genes: WP_078346368.1 or WP_078346854.1

49. Potassium transport via diffusion (extracellular to periplasm)
   Potassium [extracellular space] <-> Potassium [periplasm]
   Genes: WP_078346368.1 or WP_078346854.1

50. L-leucine transport via diffusion (extracellular to periplasm)
   L-Leucine [extracellular space] <-> L-Leucine [periplasm]
   Genes: WP_078346368.1 or WP_078346854.1

51. L-Lyxose transport via diffusion (extracellular to periplasm)
   L-Lyxose [extracellular space] <-> L-Lyxose [periplasm]

52. Malate transport via diffusion (extracellular to periplasm)
   L-Malate [extracellular space] <-> L-Malate [periplasm]

53. Melibiose transport via diffusion (extracellular to periplasm)
   Melibiose [extracellular space] <-> Melibiose [periplasm]

54. Methanol transport via diffusion (extracellular to periplasm)
   Methanol [extracellular space] <-> Methanol [periplasm]
   Genes: WP_078346368.1 or WP_078346854.1

55. Magnesium (Mg+2) transport via diffusion (extracellular to periplasm)
   Magnesium [extracellular space] <-> Magnesium [periplasm]
   Genes: WP_078346368.1 or WP_078346854.1

56. Manganese (Mn+2) transport via diffusion (extracellular to periplasm)
   Mn2+ [extracellular space] <-> Mn2+ [periplasm]
   Genes: WP_078346368.1 or WP_078346854.1

57. Sodium transport via diffusion (extracellular to periplasm)
   Sodium [extracellular space] <-> Sodium [periplasm]
   Genes: WP_078346368.1 or WP_078346854.1

58. Ammonia transport via diffusion (extracellular to periplasm)
   Ammonium [extracellular space] <-> Ammonium [periplasm]
   Genes: WP_078346368.1 or WP_078346854.1 (can also be spontaneous)

59. Nickel transport via diffusion (extracellular to periplasm)
   Nickel [extracellular space] <-> Nickel [periplasm]
   Genes: WP_078346368.1 or WP_078346854.1

60. Nitrite transport via diffusion (extracellular to periplasm)
   Nitrite [extracellular space] <-> Nitrite [periplasm]
   Genes: WP_078346368.1 or WP_078346854.1

61. Nitrate transport via diffusion (extracellular to periplasm)
   Nitrate [extracellular space] <-> Nitrate [periplasm]
   Genes: WP_078346368.1 or WP_078346854.1

62. Orotate transport via diffusion (extracellular to periplasm)
   Orotate [extracellular space] <-> Orotate [periplasm]

63. L-phenylalanine transport via diffusion (extracellular to periplasm)
   L-Phenylalanine [extracellular space] <-> L-Phenylalanine [periplasm]

64. Phosphate transport via diffusion (extracellular to periplasm)
   Phosphate [extracellular space] <-> Phosphate [periplasm]
   Genes: WP_078346368.1 or WP_078346854.1

65. Propionate transport via diffusion
   Propionate (n-C3:0) [extracellular space] <-> Propionate (n-C3:0) [periplasm]
   Genes: WP_078346368.1 or WP_078346854.1

66. L-proline transport via diffusion (extracellular to periplasm)
   L-Proline [extracellular space] <-> L-Proline [periplasm]

67. Pyruvate transport via diffusion (extracellular to periplasm)
   Pyruvate [extracellular space] <-> Pyruvate [periplasm]
   Genes: WP_078346368.1 or WP_078346854.1

68. Ribose transport via diffusion (extracellular to periplasm)
   D-Ribose [extracellular space] <-> D-Ribose [periplasm]

69. L-rhamnose transport via diffusion (extracellular to periplasm)
   L-Rhamnose [extracellular space] <-> L-Rhamnose [periplasm]

70. Sulfite transport via diffusion (extracellular to periplasm)
   Sulfite [extracellular space] <-> Sulfite [periplasm]
   Genes: WP_078346368.1 or WP_078346854.1

71. Sulfate transport via diffusion (extracellular to periplasm)
   Sulfate [extracellular space] <-> Sulfate [periplasm]
   Genes: WP_078346368.1 or WP_078346854.1

72. Succinate transport via diffusion (extracellular to periplasm)
   Succinate [extracellular space] <-> Succinate [periplasm]

73. Taurine transport via diffusion (extracellular to periplasm)
   Taurine [extracellular space] <-> Taurine [periplasm]
   Genes: WP_078346368.1 or WP_078346854.1

74. Trehalose transport via diffusion (extracellular to periplasm)
   Trehalose [extracellular space] <-> Trehalose [periplasm]

75. Thiosulfate transport via diffusion (extracellular to periplasm)
   Thiosulfate [extracellular space] <-> Thiosulfate [periplasm]
   Genes: WP_078346368.1 or WP_078346854.1

76. D-xylose transport via diffusion (extracellular to periplasm)
   D-Xylose [extracellular space] <-> D-Xylose [periplasm]

77. Zinc (Zn+2) transport via diffusion (extracellular to periplasm)
   Zinc [extracellular space] <-> Zinc [periplasm]
   Genes: WP_078346368.1 or WP_078346854.1

Genes: WP_078346368.1, WP_078346854.1, WP_078350248.1, WP_078351494.1

Subsystem: Transport, Outer Membrane Porin